L-glutamate degradation IV

Organism: Zea mays M37W
Source: MaizeGDB_E2P2_M37W E2P2 pathway table (computationally predicted pathway/genome database)

Identifier: PWY-4321
Synonyms: GABA shunt; 4-aminobutyrate shunt; γ-aminobutyrate shunt
Pathway class: L-glutamate Degradation
Evidence in the reference record: computational

Summary (from the reference record of this pathway):
4-aminobutanoate (GABA) is the major inhibitory neurotransmitter in the mammalian brain. Recent findings suggest that GABA has a role as a signal molecule in plants as well [PMID 15003233]. In both animals and plants GABA is produced by the cytosolic enzyme glutamate decarboxylase. GABA is degraded to succinate by the enzymes γ-aminobutyrate transaminase and NAD-dependent succinate semialdehyde dehydrogenase. The transamination of (GABA) with 2-oxoglutarate to form succinate semialdehyde was first discovered in mammalian brain [PMID 13044808]. The action of these three enzymes combined defines a short pathway known as the GABA shunt, since it channels glutamate into the the TCA cycle I (prokaryotic) bypassing two steps of that cycle. This eukaryotic pathway starts at the cytosol, where GABA is formed from glutamate. GABA then enters the mytochondrion, where the other two enzymes operate [PMID 15003233]. An alternative route of converting succinic semialdehyde is via the cytosolic enzyme γ-hydroxybutyrate dehydrogenase. The role of the alternative product 4-hydroxybutyrate in plants is unclear. While mammals only have 2-oxoglutarate-dependent GABA-transaminase (see GABA shunt), both 2-oxoglutarate-dependent and pyruvate-dependent GABA-transaminase activities have been detected in crude plant extracts. The physiological roles and significance of this pathway include: 1) Assimilates carbons from glutamate to succinate which then enters the TCA cycle and thus functions as part of the mechanism plants use to maintain the carbon-nitrogen balance; 2) Protects plants from oxidative stress by providing the mitochondrial respiratory chain with NADH and succinate, generated in the succinic semialdehyde dehydrogenase reaction; 3) Glutamate decarboxylase (GAD) is activated by acidic pH, and that the reaction catalyzed by GAD removes protons suggesting the pathway may also regulate the cytosolic pH balance; 4) The intermediate metabolite γ-aminobutyrate (GABA) is speculated to function as a nitrogen storage form, a deterrent of plant pathogen, an osmo-regulator, and a plant signal molecule involved in pollen tube growth. For a comprehensive review see [PMID 15003233].

Reaction steps:
1. L-glutamate + H+ => 4-aminobutanoate + CO2 (EC 4.1.1.15; GLUTDECARBOX-RXN)
   enzyme: glutamate decarboxylase, encoded by Zm00032ab038790, Zm00032ab057620, Zm00032ab084480, Zm00032ab084530, Zm00032ab416290
2. 4-aminobutanoate + 2-oxoglutarate => succinate semialdehyde + L-glutamate (EC 2.6.1.19; GABATRANSAM-RXN)
   enzyme: 4-aminobutyrate--2-oxoglutarate transaminase, encoded by Zm00032ab028790, Zm00032ab073440, Zm00032ab092900, Zm00032ab134310, Zm00032ab173000, Zm00032ab176440, Zm00032ab193410, Zm00032ab199220, Zm00032ab241460, Zm00032ab241470, Zm00032ab321170, Zm00032ab354130, Zm00032ab354830, Zm00032ab389070, Zm00032ab401370, Zm00032ab436050, Zm00032ab450360, Zm00032ab458970
3. H+ + NADPH + succinate semialdehyde => NADP+ + 4-hydroxybutanoate (EC 1.1.1; RXN-11002)
   no enzyme is linked to this step in the database
4. 4-aminobutanoate + pyruvate => succinate semialdehyde + L-alanine (EC 2.6.1.96; RXN-6902)
   enzyme: 4-aminobutyrate--pyruvate transaminase, encoded by Zm00032ab028790, Zm00032ab073440, Zm00032ab092900, Zm00032ab134310, Zm00032ab173000, Zm00032ab176440, Zm00032ab193410, Zm00032ab199220, Zm00032ab241460, Zm00032ab241470, Zm00032ab321170, Zm00032ab354130, Zm00032ab354830, Zm00032ab389070, Zm00032ab401370, Zm00032ab436050, Zm00032ab450360, Zm00032ab458970
   follows step 1
5. succinate semialdehyde + H2O + NAD+ => succinate + NADH + 2 H+ (EC 1.2.1.24; SUCCINATE-SEMIALDEHYDE-DEHYDROGENASE-RXN)
   enzyme: succinate-semialdehyde dehydrogenase (NAD(+)), encoded by Zm00032ab188450, Zm00032ab210790, Zm00032ab214270, Zm00032ab241120
   follows step 2

Genes (27): Zm00032ab038790, Zm00032ab057620, Zm00032ab084480, Zm00032ab084530, Zm00032ab416290, Zm00032ab028790, Zm00032ab073440, Zm00032ab092900, Zm00032ab134310, Zm00032ab173000, Zm00032ab176440, Zm00032ab193410, Zm00032ab199220, Zm00032ab241460, Zm00032ab241470, Zm00032ab321170, Zm00032ab354130, Zm00032ab354830, Zm00032ab389070, Zm00032ab401370, Zm00032ab436050, Zm00032ab450360, Zm00032ab458970, Zm00032ab188450, Zm00032ab210790, Zm00032ab214270, Zm00032ab241120
